KBase model GCF_000284235.1: Purine metabolism
Organism: Arcobacter sp. L
49 reactions and 37 genes.
The model file names no subsystems; reactions are grouped by the subsystem or pathway that their identifiers have in BiGG, VMH, KEGG or MetaCyc, so a group may be only a fragment of its pathway.

- H2O + Guanosine 3',5'-bis(diphosphate) => PPi + GDP in the cytosol. guanosine-3',5'-bis(diphosphate) 3'-diphosphohydrolase (EC 3.1.7.2), encoded by ABLL_RS04020.
- ATP + AMP + H+ <=> 2 ADP in the cytosol. ATP:AMP phosphotransferase (EC 2.7.4.3), encoded by ABLL_RS05110 and ABLL_RS05105.
- Allantoin <=> (R)-Allantoin in the cytosol. (S)(+)-Allantoin racemase (EC 5.1.99.3), encoded by ABLL_RS05300.
- H+ + 5'-Phosphoribosyl-4-carboxy-5-aminoimidazole => CO2 + AIR in the cytosol. 1-(5-Phospho-D-ribosyl)-5-amino-4-imidazolecarboxylate carboxy-lyase (EC 4.1.1.21), encoded by (ABLL_RS12300 and ABLL_RS14330) or ABLL_RS14330 or ABLL_RS12300.
- ATP + 5'-Phosphoribosylformylglycinamidine <=> ADP + Phosphate + H+ + AIR in the cytosol. 2-(Formamido)-N1-(5-phosphoribosyl)acetamidine cyclo-ligase (ADP-forming) (EC 6.3.3.1), encoded by ABLL_RS00965.
- H2O + dGMP => Phosphate + Deoxyguanosine in the cytosol. 2'-Deoxyguanosine 5'-monophosphate phosphohydrolase (EC 3.1.3.5), encoded by ABLL_RS10600.
- Phosphate + Deoxyguanosine <=> Guanine + deoxyribose-1-phosphate in the cytosol. Deoxyguanosine:orthophosphate ribosyltransferase (EC 2.4.2.1, 2.4.2.4), encoded by ABLL_RS00745.
- Phosphate + Guanosine <=> Guanine + Ribose 1-phosphate in the cytosol. guanosine:phosphate alpha-D-ribosyltransferase (EC 2.4.2.1, 2.4.2.15), encoded by ABLL_RS00745.
- Phosphate + Inosine <=> HYXN + Ribose 1-phosphate in the cytosol. inosine:phosphate alpha-D-ribosyltransferase (EC 2.4.2.1, 2.4.2.15), encoded by ABLL_RS00745.
- Phosphate + Deoxyinosine <=> HYXN + deoxyribose-1-phosphate in the cytosol. Deoxyinosine:orthophosphate ribosyltransferase (EC 2.4.2.1, 2.4.2.4), encoded by ABLL_RS00745.
- Phosphate + Deoxyadenosine <=> Adenine + deoxyribose-1-phosphate in the cytosol. Deoxyadenosine:orthophosphate ribosyltransferase (EC 2.4.2.1), encoded by ABLL_RS00745.
- PRPP + Adenine => PPi + AMP + H+ in the cytosol. AMP:diphosphate phospho-D-ribosyltransferase (EC 2.4.2.7, 2.4.2.8), encoded by ABLL_RS04225.
- Phosphate + Adenosine <=> Adenine + Ribose 1-phosphate in the cytosol. Adenosine:phosphate alpha-D-ribosyltransferase (EC 2.4.2.1), encoded by ABLL_RS00745.
- Phosphate + Xanthosine <=> XAN + Ribose 1-phosphate in the cytosol. Xanthosine:orthophosphate ribosyltransferase (EC 2.4.2.-, 2.4.2.1), encoded by ABLL_RS00745.
- GTP + trdrd => H2O + dGTP + trdox in the cytosol. 2'-Deoxyguanosine 5'-triphosphate:oxydized-thioredoxin 2'-oxidoreductase (EC 1.17.4.2), encoded by ABLL_RS07985.
- ATP + dGDP <=> ADP + dGTP in the cytosol. ATP:dGDP phosphotransferase (EC 2.7.4.6), encoded by ABLL_RS02090.
- H2O + Allantoate <=> Urea + Ureidoglycolate in the cytosol. Allantoate amidinohydrolase (EC 3.5.3.4), encoded by ABLL_RS05315.
- H2O + 2 H+ + Urea => CO2 + 2 NH3 in the cytosol. Urea amidohydrolase (EC 3.5.1.5), encoded by (ABLL_RS05330 and ABLL_RS05335) or (ABLL_RS05350 and ABLL_RS05270 and ABLL_RS05345 and ABLL_RS05340).
- H2O + 2 H+ + Ureidoglycolate => CO2 + 2 NH3 + Glyoxalate in the cytosol. (S)-ureidoglycolate amidohydrolase (decarboxylating) (EC 3.5.1.116, 3.5.3.19), encoded by ABLL_RS05320.
- 5-Hydroxy-2-oxo-4-ureido-2,5-dihydro-1H-imidazole-5-carboxylate => CO2 + (R)-Allantoin in the cytosol. rxn04457, no gene assigned.
- H2O + L-Glutamine + PRPP => PPi + L-Glutamate + H+ + 5-Phosphoribosylamine in the cytosol. 5-phosphoribosylamine:diphosphate phospho-alpha-D-ribosyltransferase (glutamate-amidating) (EC 2.4.2.14), encoded by ABLL_RS13205.
- ATP + Glycine + 5-Phosphoribosylamine => ADP + Phosphate + H+ + GAR in the cytosol. 5-Phospho-D-ribosylamine:glycine ligase (ADP-forming) (EC 6.3.4.13), encoded by ABLL_RS07685.
- 10-Formyltetrahydrofolate + GAR <=> H+ + Tetrahydrofolate + N-Formyl-GAR in the cytosol. 10-Formyltetrahydrofolate:5'-phosphoribosylglycinamide formyltransferase (EC 2.1.2.2), encoded by ABLL_RS14550.
- 10-Formyltetrahydrofolate + AICAR <=> Tetrahydrofolate + FAICAR in the cytosol. 10-Formyltetrahydrofolate:5'-phosphoribosyl-5-amino-4-imidazolecarboxamide formyltransferase (EC 2.1.2.3), encoded by ABLL_RS10810.
- H2O + IMP <=> FAICAR in the cytosol. IMP 1,2-hydrolase (decyclizing) (EC 2.1.2.3, 3.5.4.10), encoded by ABLL_RS10810.
- H2O + ATP + L-Glutamine + N-Formyl-GAR => ADP + Phosphate + L-Glutamate + H+ + 5'-Phosphoribosylformylglycinamidine in the cytosol. 5'-Phosphoribosylformylglycinamide:L-glutamine amido-ligase (ADP-forming) (EC 6.3.5.3), encoded by ABLL_RS13370 and ABLL_RS13375 and ABLL_RS10820.
- ATP + GDP <=> ADP + GTP in the cytosol. ATP:GDP phosphotransferase (EC 2.7.4.6), encoded by ABLL_RS02090.
- H2O + AMP => Phosphate + Adenosine in the cytosol. Adenosine 5'-monophosphate phosphohydrolase (EC 3.1.3.5), encoded by ABLL_RS10600.
- GTP + L-Aspartate + IMP => Phosphate + GDP + 2 H+ + Adenylosuccinate in the cytosol. IMP:L-aspartate ligase (GDP-forming) (EC 6.3.4.4), encoded by ABLL_RS01010.
- Adenylosuccinate <=> AMP + Fumarate in the cytosol. N6-(1,2-dicarboxyethyl)AMP AMP-lyase (fumarate-forming) (EC 4.3.2.2), encoded by ABLL_RS00395.
- SAICAR <=> H+ + Fumarate + AICAR in the cytosol. 1-(5'-Phosphoribosyl)-5-amino-4-(N-succinocarboxamide)-imidazole AMP-lyase (EC 4.3.2.2), encoded by ABLL_RS00395.
- H2O + IMP => Phosphate + Inosine in the cytosol. Inosine 5'-monophosphate phosphohydrolase (EC 3.1.3.5, 3.1.3.99), encoded by ABLL_RS10600.
- ATP + H+ + dGMP <=> ADP + dGDP in the cytosol. ATP:(d)GMP phosphotransferase (EC 2.7.4.12, 2.7.4.8), encoded by ABLL_RS03395.
- ATP + L-Aspartate + 5'-Phosphoribosyl-4-carboxy-5-aminoimidazole => ADP + Phosphate + H+ + SAICAR in the cytosol. 1-(5-Phosphoribosyl)-5-amino-4-carboxyimidazole:L-aspartate ligase (ADP-forming) (EC 6.3.2.6), encoded by ABLL_RS13380.
- ATP + IDP <=> ADP + ITP in the cytosol. ATP:IDP phosphotransferase (EC 2.7.4.6), encoded by ABLL_RS02090.
- H2O + ADPribose => AMP + 2 H+ + ribose-5-phosphate in the cytosol. ADPribose ribophosphohydrolase (EC 3.6.1.-, 3.6.1.13, 3.6.1.21), encoded by ABLL_RS05210.
- ADP + trdrd => H2O + dADP + trdox in the cytosol. 2'-Deoxyadenosine 5'-diphosphate:oxidized-thioredoxin 2'-oxidoreductase (EC 1.17.4.1), encoded by ABLL_RS00405 or ABLL_RS00400.
- ATP + H+ + dAMP <=> ADP + dADP in the cytosol. ATP:dAMP phosphotransferase (EC 2.7.4.11, 2.7.4.3), encoded by ABLL_RS05110 and ABLL_RS05105.
- ATP + dADP <=> ADP + dATP in the cytosol. ATP:dADP phosphotransferase (EC 2.7.4.6), encoded by ABLL_RS02090.
- ATP + Sulfate <=> PPi + APS in the cytosol. ATP:sulfate adenylyltransferase (EC 2.7.7.4), encoded by ABLL_RS14360 or ABLL_RS14365.
- ATP + GTP <=> AMP + 2 H+ + Guanosine 5'-triphosphate,3'-diphosphate in the cytosol. ATP:GTP 3'-diphosphotransferase (EC 2.7.6.5), encoded by ABLL_RS04020.
- H2O + NAD + IMP <=> NADH + H+ + XMP in the cytosol. IMP:NAD+ oxidoreductase (EC 1.1.1.205), encoded by ABLL_RS08965.
- H2O + XMP => Phosphate + Xanthosine in the cytosol. Xanthosine 5'-phosphate phosphohydrolase (EC 3.1.3.5), encoded by ABLL_RS10600.
- H2O + ATP + L-Glutamine + XMP => PPi + AMP + L-Glutamate + 3 H+ + GMP in the cytosol. Xanthosine-5'-phosphate:L-glutamine amido-ligase (AMP-forming) (EC 6.3.5.2), no gene assigned.
- H2O + GMP => Phosphate + Guanosine in the cytosol. Guanosine 5'-monophosphate phosphohydrolase (EC 3.1.3.5), encoded by ABLL_RS10600.
- ATP + H+ + GMP <=> ADP + GDP in the cytosol. ATP:GMP phosphotransferase (EC 2.7.4.8), encoded by ABLL_RS03395.
- H2O + dAMP => Phosphate + Deoxyadenosine in the cytosol. 2'-Deoxyadenosine 5'-monophosphate phosphohydrolase (EC 3.1.3.5), encoded by ABLL_RS10600.
- GDP + trdrd => H2O + dGDP + trdox in the cytosol. 2'-Deoxyguanosine 5'-diphosphate:oxidized-thioredoxin 2'-oxidoreductase (EC 1.17.4.1), encoded by ABLL_RS00405 or ABLL_RS00400.
- ATP + trdrd => H2O + dATP + trdox in the cytosol. 2'-Deoxyadenosine 5'-triphosphate:oxydized-thioredoxin 2'-oxidoreductase (EC 1.17.4.2), encoded by ABLL_RS07985.

Genes: ABLL_RS00745, ABLL_RS00395, ABLL_RS04020, ABLL_RS05320, ABLL_RS05110, ABLL_RS05105, ABLL_RS05300, ABLL_RS10600, ABLL_RS12300, ABLL_RS14330, ABLL_RS07985, ABLL_RS05315, ABLL_RS04225, ABLL_RS13205, ABLL_RS02090, ABLL_RS01010, ABLL_RS03395, ABLL_RS13380, ABLL_RS10810, ABLL_RS05210, ABLL_RS07685, ABLL_RS00405, ABLL_RS00400, ABLL_RS14360, ABLL_RS14365, ABLL_RS05330, ABLL_RS05335, ABLL_RS05350, ABLL_RS05270, ABLL_RS05345, ABLL_RS05340, ABLL_RS00965, ABLL_RS08965, ABLL_RS13370, ABLL_RS13375, ABLL_RS10820, ABLL_RS14550